L-arginine biosynthesis in Acidianus infernus

Class: Amino-acid biosynthesis. Proteins placed by automatic annotation (unreviewed entries).

Sub-pathway: carbamoyl phosphate from bicarbonate
Step 1 of 1: carbamoyl-phosphate synthase (glutamine-hydrolyzing) (EC 6.3.5.5). Genes: carA (D1867_02685, A0A6A9QG39)
  hydrogencarbonate + L-glutamine + 2 ATP + H2O = carbamoyl phosphate + L-glutamate + 2 ADP + phosphate + 2 H(+) [RHEA:18633]
  L-glutamine + H2O = L-glutamate + NH4(+) [RHEA:15889]
Step 1 of 1: carbamoyl-phosphate synthase (glutamine-hydrolyzing) (EC 6.3.5.5); carbamoyl-phosphate synthase (ammonia) (EC 6.3.4.16). Genes: carB (D1867_02690, A0A6A9QLR9)
  hydrogencarbonate + L-glutamine + 2 ATP + H2O = carbamoyl phosphate + L-glutamate + 2 ADP + phosphate + 2 H(+) [RHEA:18633]
  hydrogencarbonate + NH4(+) + 2 ATP = carbamoyl phosphate + 2 ADP + phosphate + 2 H(+) [RHEA:18029]

Sub-pathway: L-arginine from L-ornithine and carbamoyl phosphate
Step 2 of 3: argininosuccinate synthase (EC 6.3.4.5). Genes: argG (D1867_02675, A0A6A9QDH2)
  L-citrulline + L-aspartate + ATP = 2-(N(omega)-L-arginino)succinate + AMP + diphosphate + H(+) [RHEA:10932]
Step 3 of 3: argininosuccinate lyase (EC 4.3.2.1). Genes: argH (D1867_02680, A0A6A9QCY0)
  2-(N(omega)-L-arginino)succinate = fumarate + L-arginine [RHEA:24020]

Not placed at a step:
Member: [amino-group carrier protein]-L-glutamate 6-kinase (EC 2.7.2.19); [amino-group carrier protein]-L-2-aminoadipate 6-kinase (EC 2.7.2.17). Genes: lysZ (D1867_03805, A0A6A9QF40)
  [amino-group carrier protein]-C-terminal-gamma-(L-glutamyl)-L-glutamate + ATP = [amino-group carrier protein]-C-terminal-gamma-(5-phospho-L-glutamyl)-L-glutamate + ADP [RHEA:52632]
  [amino-group carrier protein]-C-terminal-N-(1,4-dicarboxybutan-1-yl)-L-glutamine + ATP = [amino-group carrier protein]-C-terminal-N-(1-carboxy-5-phosphooxy-5-oxopentan-1-yl)-L-glutamine + ADP [RHEA:41944]
Member: [amino-group carrier protein]-5-phospho-L-glutamate reductase (EC 1.2.1.106); [amino-group carrier protein]-6-phospho-L-2-aminoadipate reductase (EC 1.2.1.103). Genes: lysY (D1867_03810, A0A6A9QE36)
  [amino-group carrier protein]-C-terminal-gamma-(L-glutamyl-5-semialdehyde)-L-glutamate + phosphate + NADP(+) = [amino-group carrier protein]-C-terminal-gamma-(5-phospho-L-glutamyl)-L-glutamate + NADPH + H(+) [RHEA:52668]
  [amino-group carrier protein]-C-terminal-N-(1-carboxy-5-oxopentan-1-yl)-L-glutamine + phosphate + NADP(+) = [amino-group carrier protein]-C-terminal-N-(1-carboxy-5-phosphooxy-5-oxopentan-1-yl)-L-glutamine + NADPH + H(+) [RHEA:41948]
Member: [amino-group carrier protein]-gamma-(L-ornithyl)-L-glutamate aminotransferase (EC 2.6.1.124); [amino group carrier protein]-gamma-(L-lysyl)-L-glutamate aminotransferase (EC 2.6.1.118). Genes: lysJ (D1867_03785, A0A6A9QC32)
  [amino-group carrier protein]-C-terminal-gamma-(L-ornithyl)-L-glutamate + 2-oxoglutarate = [amino-group carrier protein]-C-terminal-gamma-(L-glutamyl-5-semialdehyde)-L-glutamate + L-glutamate [RHEA:52672]
  [amino-group carrier protein]-C-terminal-gamma-(L-lysyl)-L-glutamate + 2-oxoglutarate = [amino-group carrier protein]-C-terminal-N-(1-carboxy-5-oxopentan-1-yl)-L-glutamine + L-glutamate [RHEA:41952]
Member: [amino group carrier protein]-ornithine hydrolase (EC 3.5.1.132); [amino group carrier protein]-lysine hydrolase (EC 3.5.1.130). Genes: lysK (D1867_03780, A0A6A9QKF9)
  [amino-group carrier protein]-C-terminal-gamma-(L-ornithyl)-L-glutamate + H2O = [amino-group carrier protein]-C-terminal-L-glutamate + L-ornithine [RHEA:52676]
  [amino-group carrier protein]-C-terminal-gamma-(L-lysyl)-L-glutamate + H2O = [amino-group carrier protein]-C-terminal-L-glutamate + L-lysine [RHEA:48684]
